# RNA biosynthesis > organelle machinery > RNA polymerase activities > plastid-encoded RNA polymerase (PEP) complex > regulatory co-factor components > component TAC18

Organism: Fragaria vesca
Source: MapMan bin assignment (PLAZA 5.0)

Genes assigned to this bin (1):
- FvH4_6g42600

Identifier: 15.6.1.2.3.8
Parent bin: RNA biosynthesis > organelle machinery > RNA polymerase activities > plastid-encoded RNA polymerase (PEP) complex > regulatory co-factor components
